EMBL GEMs Scytonema hofmannii PCC 7110: Transport, Outer Membrane Porin
Organism: Scytonema hofmannii PCC 7110
64 reactions and 3 genes.
The model file names no subsystems; reactions are grouped by the subsystem or pathway that their identifiers have in BiGG, VMH, KEGG or MetaCyc, so a group may be only a fragment of its pathway.

- Acetate [extracellular space] <=> Acetate [periplasm]. Acetate transport via diffusion (extracellular to periplasm), encoded by WP_017745342.1.
- L-Alanine [extracellular space] <=> L-Alanine [periplasm]. L-alanine transport via diffusion (extracellular to periplasm), no gene assigned.
- L-Arginine [extracellular space] <=> L-Arginine [periplasm]. L-arginine transport via diffusion (extracellular to periplasm), no gene assigned.
- Arsenite [extracellular space] <=> Arsenite [periplasm]. Arsenite transport via diffusion (extracellular to periplasm), no gene assigned.
- L-Aspartate [extracellular space] <=> L-Aspartate [periplasm]. L-aspartate transport via diffusion (extracellular to periplasm), no gene assigned.
- Butanesulfonate [extracellular space] <=> Butanesulfonate [periplasm]. Butanesulfonate transport via diffusion (extracellular to periplasm), encoded by WP_017745342.1.
- Butyrate (n-C4:0) [extracellular space] <=> Butyrate (n-C4:0) [periplasm]. Butyrate transport via diffusion (extracellular to periplasm), encoded by WP_017745342.1.
- Calcium [extracellular space] <=> Calcium [periplasm]. Calcium (Ca+2) transport via diffusion (extracellular to periplasm) (EC 3.6.3.8), encoded by WP_017745342.1.
- Cadmium [extracellular space] <=> Cadmium [periplasm]. Cadmium (Cd+2) transport via diffusion (extracellular to periplasm), encoded by WP_017745342.1.
- Chloride [extracellular space] <=> Chloride [periplasm]. Chloride (Cl-1) transport via diffusion (extracellular to periplasm), encoded by WP_017745342.1.
- CO2 [extracellular space] <=> CO2 [periplasm]. CO2 transport via diffusion (extracellular to periplasm), encoded by WP_017745342.1.
- Co2+ [extracellular space] <=> Co2+ [periplasm]. Cobalt (Co+2) transport via diffusion (extracellular to periplasm), encoded by WP_017745342.1.
- Cu2+ [extracellular space] <=> Cu2+ [periplasm]. Copper (Cu+2) transport via diffusion (extracellular to periplasm), encoded by WP_017745342.1.
- Cu+ [extracellular space] <=> Cu+ [periplasm]. Copper (Cu+1) transport via diffusion (extracellular to periplasm), encoded by WP_017745342.1.
- D-Alanine [extracellular space] <=> D-Alanine [periplasm]. D-Alanine transport via diffusion (extracellular to periplasm), no gene assigned.
- D Arabinose [extracellular space] <=> D Arabinose [periplasm]. D-arabinose transport via diffusion (extracellular to periplasm), encoded by WP_017747751.1.
- Ethanesulfonate [extracellular space] <=> Ethanesulfonate [periplasm]. Ethanesulfonate transport via diffusion (extracellular to periplasm), encoded by WP_017745342.1.
- Ethanol [extracellular space] <=> Ethanol [periplasm]. Ethanol transport via diffusion (extracellular to periplasm), encoded by WP_017745342.1.
- Fe2+ [extracellular space] <=> Fe2+ [periplasm]. Iron (II) transport via diffusion (extracellular to periplasm), encoded by WP_017745342.1.
- Fe3+ [extracellular space] <=> Fe3+ [periplasm]. Iron (III) transport via diffusion (extracellular to periplasm), encoded by WP_017745342.1.
- Formate [extracellular space] <=> Formate [periplasm]. Formate transport via diffusion (extracellular to periplasm), encoded by WP_017745342.1.
- D-Glucose 1-phosphate [extracellular space] <=> D-Glucose 1-phosphate [periplasm]. D-glucose 1-phosphate transport via diffusion, no gene assigned.
- Glycerophosphoglycerol [extracellular space] <=> Glycerophosphoglycerol [periplasm]. Glycerophoglycerol transport via diffusion (extracellular to periplasm), no gene assigned.
- Alpha-D-Galactose 1-phosphate [extracellular space] <=> Alpha-D-Galactose 1-phosphate [periplasm]. D-galactose 1-phosphate transport via diffusion (extracellular to periplasm), no gene assigned.
- D-Galactose [extracellular space] <=> D-Galactose [periplasm]. D-galactose transport via diffusion (extracellular to periplasm), no gene assigned.
- D-Galacturonate [extracellular space] <=> D-Galacturonate [periplasm]. D-galacturonate transport via diffusion (extracellular to periplasm), encoded by WP_017745342.1.
- D-Glucose [extracellular space] <=> D-Glucose [periplasm]. Glucose transport via diffusion (extracellular to periplasm), no gene assigned.
- D-Glucuronate [extracellular space] <=> D-Glucuronate [periplasm]. D-glucuronat transport via diffusion (extracellular to periplasm), encoded by WP_017745342.1.
- L-Glutamine [extracellular space] <=> L-Glutamine [periplasm]. L-glutamine transport via diffusion (extracellular to periplasm), no gene assigned.
- Glycerol [extracellular space] <=> Glycerol [periplasm]. Glycerol transport via diffusion (extracellular to periplasm), encoded by WP_017745342.1.
- Glycine [extracellular space] <=> Glycine [periplasm]. Glycine transport via diffusion (extracellular to periplasm), no gene assigned.
- H2O [extracellular space] <=> H2O [periplasm]. H2O transport via diffusion (extracellular to periplasm), encoded by WP_017745342.1 or WP_017749862.1 (can also be spontaneous).
- H2 [extracellular space] <=> H2 [periplasm]. Hydrogen transport via diffusion (extracellular to periplasm), encoded by WP_017745342.1.
- L-Histidine [extracellular space] <=> L-Histidine [periplasm]. L-histidine transport via diffusion (extracellular to periplasm), no gene assigned.
- H+ [extracellular space] <=> H+ [periplasm]. Proton transport via diffusion (extracellular to periplasm), encoded by WP_017745342.1.
- Hypoxanthine [extracellular space] <=> Hypoxanthine [periplasm]. Hypoxanthine transport via diffusion (extracellular to periplasm), encoded by WP_017745342.1.
- L-Isoleucine [extracellular space] <=> L-Isoleucine [periplasm]. L-isoleucine transport via diffusion (extracellular to periplasm), encoded by WP_017745342.1.
- Isethionic acid [extracellular space] <=> Isethionic acid [periplasm]. Isethionate transport via diffusion (extracellular to periplasm), encoded by WP_017745342.1.
- Potassium [extracellular space] <=> Potassium [periplasm]. Potassium transport via diffusion (extracellular to periplasm), encoded by WP_017745342.1.
- L-Leucine [extracellular space] <=> L-Leucine [periplasm]. L-leucine transport via diffusion (extracellular to periplasm), encoded by WP_017745342.1.
- L-Lysine [extracellular space] <=> L-Lysine [periplasm]. L-lysine transport via diffusion (extracellular to periplasm), encoded by WP_017745342.1.
- Melibiose [extracellular space] <=> Melibiose [periplasm]. Melibiose transport via diffusion (extracellular to periplasm), no gene assigned.
- Methanol [extracellular space] <=> Methanol [periplasm]. Methanol transport via diffusion (extracellular to periplasm), encoded by WP_017745342.1.
- Magnesium [extracellular space] <=> Magnesium [periplasm]. Magnesium (Mg+2) transport via diffusion (extracellular to periplasm), encoded by WP_017745342.1.
- Mn2+ [extracellular space] <=> Mn2+ [periplasm]. Manganese (Mn+2) transport via diffusion (extracellular to periplasm), encoded by WP_017745342.1.
- Molybdate [extracellular space] <=> Molybdate [periplasm]. Molybdate transport via diffusion (extracellular to periplasm), encoded by WP_017745342.1.
- Methanesulfonate [extracellular space] <=> Methanesulfonate [periplasm]. Methanesulfonate transport via diffusion (extracellular to periplasm), encoded by WP_017745342.1.
- Sodium [extracellular space] <=> Sodium [periplasm]. Sodium transport via diffusion (extracellular to periplasm), encoded by WP_017745342.1.
- Ammonium [extracellular space] <=> Ammonium [periplasm]. Ammonia transport via diffusion (extracellular to periplasm), encoded by WP_017745342.1 (can also be spontaneous).
- Nickel [extracellular space] <=> Nickel [periplasm]. Nickel transport via diffusion (extracellular to periplasm), encoded by WP_017745342.1.
- Nitrite [extracellular space] <=> Nitrite [periplasm]. Nitrite transport via diffusion (extracellular to periplasm), encoded by WP_017745342.1.
- Nitrate [extracellular space] <=> Nitrate [periplasm]. Nitrate transport via diffusion (extracellular to periplasm), encoded by WP_017745342.1.
- Nitric oxide [extracellular space] <=> Nitric oxide [periplasm]. Nitric oxide transport via diffusion (extracellular to periplasm), no gene assigned.
- Phosphate [extracellular space] <=> Phosphate [periplasm]. Phosphate transport via diffusion (extracellular to periplasm), encoded by WP_017745342.1.
- Propionate (n-C3:0) [extracellular space] <=> Propionate (n-C3:0) [periplasm]. Propionate transport via diffusion, encoded by WP_017745342.1.
- Phosphonate [extracellular space] <=> Phosphonate [periplasm]. Phosphonate transport via diffusion (extracellular to periplasm), no gene assigned.
- L-Proline [extracellular space] <=> L-Proline [periplasm]. L-proline transport via diffusion (extracellular to periplasm), no gene assigned.
- Putrescine [extracellular space] <=> Putrescine [periplasm]. Putrescine transport via diffusion (extracellular to periplasm), no gene assigned.
- Pyruvate [extracellular space] <=> Pyruvate [periplasm]. Pyruvate transport via diffusion (extracellular to periplasm), encoded by WP_017745342.1.
- Sulfate [extracellular space] <=> Sulfate [periplasm]. Sulfate transport via diffusion (extracellular to periplasm), encoded by WP_017745342.1.
- Sulfoacetate [extracellular space] <=> Sulfoacetate [periplasm]. Sulfoaceate transport via diffusion (extracellular to periplasm), encoded by WP_017745342.1.
- Taurine [extracellular space] <=> Taurine [periplasm]. Taurine transport via diffusion (extracellular to periplasm), encoded by WP_017745342.1.
- L-Valine [extracellular space] <=> L-Valine [periplasm]. L-valine transport via diffusion (extracellular to periplasm), encoded by WP_017745342.1.
- Zinc [extracellular space] <=> Zinc [periplasm]. Zinc (Zn+2) transport via diffusion (extracellular to periplasm), encoded by WP_017745342.1.

Genes: WP_017745342.1, WP_017747751.1, WP_017749862.1